Organism: Acetobacter pasteurianus NBRC 3278. Proteins placed by automatic annotation (unreviewed entries).

Sub-pathway: phenylpyruvate from prephenate
Step 1 of 1: prephenate dehydratase (EC 4.2.1.51). Genes: pheA (NBRC3278_1124, A0A401X2J9)
  prephenate + H(+) = 3-phenylpyruvate + CO2 + H2O [RHEA:21648]

Pathway: L-phenylalanine biosynthesis (amino-acid biosynthesis) in Acetobacter pasteurianus NBRC 3278.
